One subsystem of EMBL GEMs Lysobacter capsici 55, a genome-scale metabolic model of Lysobacter capsici 55: 6 reactions and 4 genes.
The model file names no subsystems; reactions are grouped by the subsystem or pathway that their identifiers have in BiGG, VMH, KEGG or MetaCyc, so a group may be only a fragment of its pathway.

reaction | equation | compartment | EC | gene rule | PMID
4 hydroxyphenylacetate 3 monooxygenase FADH2 | Flavin adenine dinucleotide reduced + O2 + 4-Hydroxyphenylacetate → Flavin adenine dinucleotide oxidized + H2O + 3-4-Dihydroxyphenylacetate | cytosol | 1.14.14.9 | WP_057921309.1 | -
3 4 dihydroxyphenylacetate 2 3 dioxygenase | O2 + 3-4-Dihydroxyphenylacetate → H+ + 2-Hydroxy-5-carboxymethylmuconate-Semialdehyde | cytosol | 1.13.11.15 | - | -
4 carboxy 2 hydroxymuconate 6 semialdehyde dehydrogenase | H2O + Nicotinamide adenine dinucleotide + 2-Hydroxy-5-carboxymethylmuconate-Semialdehyde → 2 H+ + Nicotinamide adenine dinucleotide - reduced + 5-Carboxymethyl-2-hydroxymuconate | cytosol | 1.2.1.60 | WP_057921712.1 | -
5 carboxymethyl 2 hydroxymuconate delta isomerase | 5-Carboxymethyl-2-hydroxymuconate → 5-Carboxy-2-oxohept-3-enedioate | cytosol | 5.3.3.10 | WP_057922815.1 | -
5 carboxy 2 oxohept 3 enedioate decarboxylation | H+ + 5-Carboxy-2-oxohept-3-enedioate → CO2 + 2-Hydroxyhepta-2-4-dienedioate | cytosol | - | WP_057920829.1 | -
4 hydroxyphenylacetate 3 monooxygenase nadh | H+ + Nicotinamide adenine dinucleotide - reduced + O2 + 4-Hydroxyphenylacetate → H2O + Nicotinamide adenine dinucleotide + 3-4-Dihydroxyphenylacetate | cytosol | 1.14.14.9 | WP_057921309.1 | -

Genes: WP_057921309.1, WP_057921712.1, WP_057922815.1, WP_057920829.1

Subsystem: 4 hydroxyphenylacetate catabolism